A KEGG organism pathway
Organism: Algimonas porphyrae (Prokaryotes > Bacteria > Alphaproteobacteria > Algimonas)
Projected from a reference pathway through KEGG orthologs, so not all of it need apply to this organism.
Only part of this genome's gene assignments is listed here.

Reaction sequence 1 (genes listed for only part of it):
1) GTP => Formamidopyrimidine nucleoside triphosphate. GTP + H2O <=> Formamidopyrimidine nucleoside triphosphate (R00428, EC 3.5.4.16). Catalysed by GTP cyclohydrolase IA: folE (AB6B39_13550), folE (AB6B39_13885).
2) Formamidopyrimidine nucleoside triphosphate => 2,5-Diaminopyrimidine nucleoside triphosphate. Formamidopyrimidine nucleoside triphosphate + H2O <=> 2,5-Diaminopyrimidine nucleoside triphosphate + Formate (R05046, EC 3.5.4.16). Catalysed by GTP cyclohydrolase IA: folE.
3) 2,5-Diaminopyrimidine nucleoside triphosphate <=> 2,5-Diamino-6-(5'-triphosphoryl-3',4'-trihydroxy-2'-oxopentyl)-amino-4-oxopyrimidine (R05048, EC 3.5.4.16). Catalysed by GTP cyclohydrolase IA: folE.
4) 2,5-Diamino-6-(5'-triphosphoryl-3',4'-trihydroxy-2'-oxopentyl)-amino-4-oxopyrimidine => 7,8-Dihydroneopterin 3'-triphosphate. 7,8-Dihydroneopterin 3'-triphosphate + H2O <=> 2,5-Diamino-6-(5'-triphosphoryl-3',4'-trihydroxy-2'-oxopentyl)-amino-4-oxopyrimidine (R04639, EC 3.5.4.16). Catalysed by GTP cyclohydrolase IA: folE.
5) 7,8-Dihydroneopterin 3'-triphosphate => 6-Carboxy-5,6,7,8-tetrahydropterin. Reaction R09959.
6) 6-Carboxy-5,6,7,8-tetrahydropterin => 7-Carboxy-7-carbaguanine. 6-Carboxy-5,6,7,8-tetrahydropterin <=> 7-Carboxy-7-carbaguanine + Ammonia (R10002, EC 4.3.99.3). Catalysed by 7-carboxy-7-deazaguanine synthase: queE (AB6B39_11070).
7) 7-Carboxy-7-carbaguanine => 7-Cyano-7-carbaguanine. 2 ATP + Ammonia + 7-Carboxy-7-carbaguanine <=> 2 AMP + 2 Diphosphate + 7-Cyano-7-carbaguanine (R09978, EC 6.3.4.20). Catalysed by 7-cyano-7-deazaguanine synthase: queC (AB6B39_11075).
8) 7-Cyano-7-carbaguanine => 7-Aminomethyl-7-carbaguanine. 7-Aminomethyl-7-carbaguanine + 2 NADP+ <=> 7-Cyano-7-carbaguanine + 2 NADPH + 2 H+ (R07605, EC 1.7.1.13). Catalysed by 7-cyano-7-deazaguanine reductase: queF (AB6B39_09035).

Reaction sequence 2 (genes listed for only part of it):
1) GTP => Formamidopyrimidine nucleoside triphosphate. Reaction R00428 (folE), as in step 1 of reaction sequence 1.
2) Formamidopyrimidine nucleoside triphosphate => 2,5-Diaminopyrimidine nucleoside triphosphate. Reaction R05046 (folE), as in step 2 of reaction sequence 1.
3) 2,5-Diaminopyrimidine nucleoside triphosphate => 2,5-Diamino-6-(5'-triphosphoryl-3',4'-trihydroxy-2'-oxopentyl)-amino-4-oxopyrimidine. Reaction R05048 (folE), as in step 3 of reaction sequence 1.
4) 2,5-Diamino-6-(5'-triphosphoryl-3',4'-trihydroxy-2'-oxopentyl)-amino-4-oxopyrimidine => 7,8-Dihydroneopterin 3'-triphosphate. Reaction R04639 (folE), as in step 4 of reaction sequence 1.
5) 7,8-Dihydroneopterin 3'-triphosphate => Dihydroneopterin phosphate. Reaction R04638.
6) Dihydroneopterin phosphate => 7,8-Dihydroneopterin. Reaction R04621.
- Alternative to steps 5-6: 7,8-Dihydroneopterin 3'-triphosphate => 7,8-Dihydroneopterin. 7,8-Dihydroneopterin 3'-triphosphate + 3 H2O <=> 7,8-Dihydroneopterin + 3 Orthophosphate (R04620, EC 3.1.3.1). Catalysed by alkaline phosphatase D: AB6B39_05875.
7) 7,8-Dihydroneopterin => 6-(Hydroxymethyl)-7,8-dihydropterin. 7,8-Dihydroneopterin <=> Glycolaldehyde + 6-(Hydroxymethyl)-7,8-dihydropterin (R03504, EC 4.1.2.25). Catalysed by 7,8-dihydroneopterin aldolase/epimerase/oxygenase: folB (AB6B39_10935).
8) 6-(Hydroxymethyl)-7,8-dihydropterin => 6-Hydroxymethyl-7,8-dihydropterin diphosphate. ATP + 6-(Hydroxymethyl)-7,8-dihydropterin <=> AMP + 6-Hydroxymethyl-7,8-dihydropterin diphosphate (R03503, EC 2.7.6.3). Catalysed by 2-amino-4-hydroxy-6-hydroxymethyldihydropteridine diphosphokinase: folK (AB6B39_11620).
9) From the product of step 7: 6-(Hydroxymethyl)-7,8-dihydropterin => Dihydropteroate. 6-(Hydroxymethyl)-7,8-dihydropterin + 4-Aminobenzoate <=> Dihydropteroate + H2O (R03066, EC 2.5.1.15). Catalysed by dihydropteroate synthase: folP (AB6B39_10685).
10) From the product of step 8: 6-Hydroxymethyl-7,8-dihydropterin diphosphate => Dihydropteroate. 6-Hydroxymethyl-7,8-dihydropterin diphosphate + 4-Aminobenzoate <=> Diphosphate + Dihydropteroate (R03067, EC 2.5.1.15). Catalysed by dihydropteroate synthase: folP.
11) Dihydropteroate => Dihydrofolate. Reaction R02237.
12) Dihydrofolate <=> Tetrahydrofolate. Reaction R00936 or R00939.

Further reactions:
- GTP => 2,5-Diamino-6-(5-phospho-D-ribosylamino)pyrimidin-4(3H)-one. GTP + 4 H2O <=> Formate + 2,5-Diamino-6-(5-phospho-D-ribosylamino)pyrimidin-4(3H)-one + 2 Orthophosphate (R00425, EC 3.5.4.25). Catalysed by 3,4-dihydroxy 2-butanone 4-phosphate synthase / GTP cyclohydrolase II: ribB (AB6B39_09165).
- 7,8-Dihydroneopterin => 7,8-Dihydroxanthopterin. 7,8-Dihydroneopterin + Oxygen <=> 7,8-Dihydroxanthopterin + Formate + Glycolaldehyde (R11037, EC 1.13.11.81). Catalysed by 7,8-dihydroneopterin aldolase/epimerase/oxygenase: folB.
- 7,8-Dihydroneopterin <=> 7,8-Dihydromonapterin (R11073, EC 5.1.99.8). Catalysed by 7,8-dihydroneopterin aldolase/epimerase/oxygenase: folB.
- Tetrahydrobiopterin => 4a-Hydroxytetrahydrobiopterin. L-Phenylalanine + Tetrahydrobiopterin + Oxygen <=> L-Tyrosine + 4a-Hydroxytetrahydrobiopterin (R07211, EC 1.14.16.1). Catalysed by phenylalanine-4-hydroxylase: phhA (AB6B39_11185).
- Chorismate => 4-Amino-4-deoxychorismate. Chorismate + L-Glutamine <=> 4-Amino-4-deoxychorismate + L-Glutamate (R01716, EC 2.6.1.85). Catalysed by para-aminobenzoate synthetase / 4-amino-4-deoxychorismate lyase: pabB (AB6B39_04710).
- 4-Amino-4-deoxychorismate => 4-Aminobenzoate. 4-Amino-4-deoxychorismate <=> 4-Aminobenzoate + Pyruvate (R05553, EC 4.1.3.38). Catalysed by para-aminobenzoate synthetase / 4-amino-4-deoxychorismate lyase: pabB.

The pathway described above: Folate biosynthesis - Algimonas porphyrae
KEGG pathway apop00790
Class: Metabolism > Metabolism of cofactors and vitamins

Modules complete in this genome:
- PreQ1 biosynthesis, GTP => 7-Aminomethyl-7-deazaguanine (M00988)
